Spata32
Organism: Mus musculus (translated from human by orthology)
Evidence: text mining, prediction, high-throughput screens or automatic expansion of pathway diagrams; not curated as such by hand
Identifier: Q8C5V0
Protein name: Spermatogenesis-associated protein 32

Text-mined or predicted regulation:
1. Transcription factors without a cited paper, each regulates transcription of Spata32: Ctcf, E2f1, Egr1, Ets1, Fos [PAZAR, DoRothEA confidence D]